Amino sugar and nucleotide sugar metabolism in Candidatus Koribacter versatilis Ellin345
Subsystem of KBase model GCF_000014005.1, a genome-scale metabolic model of Candidatus Koribacter versatilis Ellin345. It holds 12 reactions and 19 genes.
The model file names no subsystems; reactions are grouped by the subsystem or pathway that their identifiers have in BiGG, VMH, KEGG or MetaCyc, so a group may be only a fragment of its pathway.

1. N-Acetyl-D-glucosamine-6-phosphate amidohydrolase, EC 3.5.1.25
   H2O + N-Acetyl-D-glucosamine 6-phosphate <=> Acetate + D-Glucosamine phosphate  (cytosol)
   Genes: ACID345_RS14345

2. D-glucosamine-6-phosphate aminohydrolase (ketol isomerizing), EC 3.5.99.6
   H2O + D-Glucosamine phosphate => NH3 + D-fructose-6-phosphate  (cytosol)
   Genes: ACID345_RS15000

3. D-Glucosamine 1-phosphate 1,6-phosphomutase, EC 5.4.2.10
   D-Glucosamine1-phosphate <=> D-Glucosamine phosphate  (cytosol)
   Genes: ACID345_RS01415

4. UDP-N-acetylmuramate:NADP+ oxidoreductase, EC 1.1.1.158, 1.3.1.98
   NADP + UDP-MurNAc <=> NADPH + H+ + UDP-N-acetylglucosamine enolpyruvate  (cytosol)
   Genes: ACID345_RS09625

5. Phosphoenolpyruvate:UDP-N-acetyl-D-glucosamine 1-carboxyvinyl-transferase, EC 2.5.1.7
   UDP-N-acetylglucosamine + Phosphoenolpyruvate <=> Phosphate + UDP-N-acetylglucosamine enolpyruvate  (cytosol)
   Genes: ACID345_RS10855

6. chitobiose N-acetylglucosaminohydrolase, EC 3.2.1.52
   H2O + Chitobiose => 2 N-Acetyl-D-glucosamine  (cytosol)
   Genes: ACID345_RS10230 and ACID345_RS23745 and ACID345_RS14100 and ACID345_RS18060 and ACID345_RS02710

7. Acetyl-CoA:D-glucosamine-1-phosphate N-acetyltransferase, EC 2.3.1.157
   Acetyl-CoA + D-Glucosamine1-phosphate => CoA + H+ + N-Acetyl-D-glucosamine1-phosphate  (cytosol)
   Genes: ACID345_RS08790

8. UTP:N-acetyl-alpha-D-glucosamine-1-phosphate uridylyltransferase, EC 2.7.7.23
   UTP + N-Acetyl-D-glucosamine1-phosphate <=> PPi + UDP-N-acetylglucosamine  (cytosol)
   Genes: ACID345_RS08790

9. UDP-N-acetyl-D-glucosamine 2-epimerase, EC 3.2.1.183, 5.1.3.14
   H2O + UDP-N-acetylglucosamine => UDP + N-Acetyl-D-mannosamine  (cytosol)
   Genes: ACID345_RS17075

10. phosphoenolpyruvate:N-acetyl-D-mannosamine C-(1-carboxyvinyl)transferase (phosphate-hydrolysing, 2-carboxy-2-oxoethyl-forming), EC 2.5.1.56, 4.1.3.19
   H2O + Phosphoenolpyruvate + N-Acetyl-D-mannosamine => Phosphate + Neu5Ac  (cytosol)
   Genes: ACID345_RS14650

11. UDP-N-acetyl-D-glucosamine 4-epimerase, EC 5.1.3.2, 5.1.3.7
   UDP-N-acetylglucosamine <=> UDP-N-acetyl-D-galactosamine  (cytosol)
   Genes: ACID345_RS16865 and ACID345_RS14635 and ACID345_RS15980 and ACID345_RS19745 and ACID345_RS08925 and ACID345_RS08730

12. UDP-N-acetyl-D-glucosamine 2-epimerase, EC 5.1.3.14
   UDP-N-acetylglucosamine <=> UDP-N-acetyl-D-mannosamine  (cytosol)
   Genes: ACID345_RS17075

Genes: ACID345_RS17075, ACID345_RS16865, ACID345_RS14635, ACID345_RS15980, ACID345_RS19745, ACID345_RS08925, ACID345_RS08730, ACID345_RS14345, ACID345_RS14650, ACID345_RS15000, ACID345_RS09625, ACID345_RS10855, ACID345_RS10230, ACID345_RS23745, ACID345_RS14100, ACID345_RS18060, ACID345_RS02710, ACID345_RS08790, ACID345_RS01415